# Endocytosis - Plasmodium knowlesi
KEGG pathway pkn04144
Organism: Plasmodium knowlesi (Eukaryotes > Protists > Alveolates > Apicomplexans)
Derived from the reference map by orthology, which does not show that the pathway is active here.
Class: Cellular Processes > Transport and catabolism

Endocytosis is a mechanism for cells to remove ligands, nutrients, and plasma membrane (PM) proteins, and lipids from the cell surface, bringing them into the cell interior. Transmembrane proteins entering through clathrin-dependent endocytosis (CDE) have sequences in their cytoplasmic domains that bind to the APs (adaptor-related protein complexes) and enable their rapid removal from the PM. In addition to APs and clathrin, there are numerous accessory proteins including dynamin. Depending on the various proteins that enter the endosome membrane, these cargoes are sorted to distinct destinations. Some cargoes, such as nutrient receptors, are recycled back to the PM. Ubiquitylated membrane proteins, such as activated growth-factor receptors, are sorted into intraluminal vesicles and eventually end up in the lysosome lumen via multivesicular endosomes (MVEs). There are distinct mechanisms of clathrin-independent endocytosis (CIE) depending upon the cargo and the cell type.

## Interactions and regulation (reference wiring, genes placed by orthology)
- Key: -> activation, -| inhibition, => induced expression, =| repressed expression, --- binding, -+- dissociation, ..> indirect effect, -/- lost interaction, ... state change.
- PKNH_1240500 --- PKNH_1224300
- PKNH_1224300 --- PKNH_0210600
- PKNH_0703900 --- the complex of PKNH_1224300 + PKNH_0210600; PKNH_0504200

## Genes
- PKNH_0203300 (7318576): phosphatidylinositol-4-phosphate 5-kinase, putative [K00889; EC 2.7.1.68]
- PKNH_1438700 (7323285): clathrin heavy chain, putative [K04646]
- PKNH_0403600 (7319149): AP-2 complex subunit sigma, putative [K11827]
- PKNH_0916500 (7320965): actin-related protein 2/3 complex subunit 1, putative [K05757]
- PKNH_1312700 (7319524): heat shock protein 70, putative [K03283]
- PKNH_1004200 (7321350): F-actin-capping protein subunit alpha, putative [K10364]
- PKNH_1015700 (7321248): F-actin-capping protein subunit beta, putative [K10365]
- PKNH_1351400 (7322917): vacuolar protein sorting-associated protein 29, putative [K18467]
- PKNH_1470300 (7323694): vacuolar protein sorting-associated protein 26, putative [K18466]
- PKNH_0908200 (7320667): vacuolar protein sorting-associated protein 35, putative [K18468]
- PKNH_0700900 (7319893): ras-related protein RAB7, putative [K07897; EC 3.6.5.2]
- PKNH_1462800 (7323620): yeast snf7-like protein [K12194]
- PKNH_0504200 (7319564): vacuolar protein sorting-associated protein 2, putative [K12191]
- PKNH_1224300 (7322338): vacuolar protein sorting-associated protein 4, putative [K12196]
- PKNH_0210600 (7318650): vacuolar protein sorting-associated protein VTA1, putative [K12199]
- PKNH_0703900 (7319859): vacuolar protein sorting-associated protein 46, putative [K12197]
- PKNH_1240500 (7322058): vacuolar protein sorting-associated protein 60, putative [K12198]
- PKNH_1240700 (7322060): conserved Plasmodium protein, unknown function [K19367]
- PKNH_0838900 (7320350): EH domain-containing protein, putative [K12483]
- PKNH_0404500 (7319158): vacuolar protein sorting-associated protein 45, putative [K12479]
- PKNH_1006600 (7321155): ADP-ribosylation factor GTPase-activating protein, putative [K12486]
- PKNH_1464300 (7323632): ADP-ribosylation factor GTPase-activating protein, putative [K12492]
- PKNH_0114300 (7318491): GTPase-activating protein, putative [K12493]
- PKNH_0605200 (7319733): ADP-ribosylation factor, putative [K07937]

## Compounds on the reference map, across all species
GDP; GTP; 1-Phosphatidyl-1D-myo-inositol 3-phosphate; 1-Phosphatidyl-D-myo-inositol 4,5-bisphosphate; Phosphatidylinositol-3,4,5-trisphosphate; 1-Phosphatidyl-1D-myo-inositol 3,5-bisphosphate

## Related pathways
- Phosphatidylinositol signaling system; SNARE interactions in vesicular transport
